Organism: Neisseria dentiae. Proteins placed by automatic annotation (unreviewed entries).

Member: 6-carboxytetrahydropterin synthase (EC 4.1.2.50). Genes: BWD09_01935 (A0A1X3DFQ2)
  7,8-dihydroneopterin 3'-triphosphate + H2O = 6-carboxy-5,6,7,8-tetrahydropterin + triphosphate + acetaldehyde + 2 H(+) [RHEA:27966]
Member: 7-carboxy-7-deazaguanine synthase (EC 4.3.99.3). Genes: queE (BWD09_01945, A0A1X3DF61)
  6-carboxy-5,6,7,8-tetrahydropterin + H(+) = 7-carboxy-7-carbaguanine + NH4(+) [RHEA:27974]
Member: 7-cyano-7-deazaguanine synthase (EC 6.3.4.20). Genes: queC (BWD09_01930, A0A1X3DFR7)
  7-carboxy-7-carbaguanine + NH4(+) + 2 ATP = 7-cyano-7-carbaguanine + 2 AMP + 2 diphosphate + 2 H(+) [RHEA:27982]

Pathway: 7-cyano-7-deazaguanine biosynthesis (purine metabolism) in Neisseria dentiae.
